Organism: Homo sapiens

Components:
- MACROH2A1 (Core histone macro-H2A.1, UniProt O75367)
- H3-7 (Histone H3-7, UniProt Q5TEC6)

hu.MAP: huMAP3_07969.1
Evidence: machine learning method evidence used in automatic assertion (ECO:0008004)

Complex: Predicted complex H3-7-MACROH2A1
Complex Portal accession: CPX-11557